L-phenylalanine biosynthesis in Pirellulimonas nuda

Class: Amino-acid biosynthesis. Proteins placed by automatic annotation (unreviewed entries).

Sub-pathway: phenylpyruvate from prephenate
Step 1 of 1: prephenate dehydratase (EC 4.2.1.51); chorismate mutase (EC 5.4.99.5). Genes: pheA (Pla175_40810, A0A518DGV9)
  prephenate + H(+) = 3-phenylpyruvate + CO2 + H2O [RHEA:21648]
  chorismate = prephenate [RHEA:13897]
